# B4GALNT4
Organism: Homo sapiens
Evidence: text mining, prediction, high-throughput screens or automatic expansion of pathway diagrams; not curated as such by hand
Identifier: Q76KP1
Protein name: N-acetyl-beta-glucosaminyl-glycoprotein 4-beta-N-acetylgalactosaminyltransferase 1

Text-mined or predicted regulation:
- Transcription factors without a cited paper, each regulates transcription of B4GALNT4: CTCF, EGR1, ETS1, FOS, FOXP1, HNF4A, PRDM14, STAT1, TFAP2C [PAZAR, DoRothEA confidence D]; E2F6, HINFP, MBD2, SETDB1, STAT2, ZBTB7A, ZNF584, ZNF644 [ReMap, DoRothEA confidence D]